Organism: Thauera chlorobenzoica. Proteins placed by automatic annotation (unreviewed entries).

Sub-pathway: IMP from 5-formamido-1-(5-phospho-D-ribosyl)imidazole-4-carboxamide
Step 1 of 1: IMP cyclohydrolase (EC 3.5.4.10); phosphoribosylaminoimidazolecarboxamide formyltransferase (EC 2.1.2.3). Genes: purH (Tchl_1836, A0A1H5XZ15)
  IMP + H2O = 5-formamido-1-(5-phospho-D-ribosyl)imidazole-4-carboxamide [RHEA:18445]
  (6R)-10-formyltetrahydrofolate + 5-amino-1-(5-phospho-beta-D-ribosyl)imidazole-4-carboxamide = 5-formamido-1-(5-phospho-D-ribosyl)imidazole-4-carboxamide + (6S)-5,6,7,8-tetrahydrofolate [RHEA:22192]

Sub-pathway: N(1)-(5-phospho-D-ribosyl)glycinamide from 5-phospho-alpha-D-ribose 1-diphosphate
Step 1 of 2: amidophosphoribosyltransferase (EC 2.4.2.14). Genes: purF (Tchl_3350, A0A1H5TI83)
  5-phospho-beta-D-ribosylamine + L-glutamate + diphosphate = 5-phospho-alpha-D-ribose 1-diphosphate + L-glutamine + H2O [RHEA:14905]
Step 2 of 2: phosphoribosylamine--glycine ligase (EC 6.3.4.13). Genes: purD (Tchl_1835, A0A1H5XYQ7)
  5-phospho-beta-D-ribosylamine + glycine + ATP = N(1)-(5-phospho-beta-D-ribosyl)glycinamide + ADP + phosphate + H(+) [RHEA:17453]

Sub-pathway: N(2)-formyl-N(1)-(5-phospho-D-ribosyl)glycinamide from N(1)-(5-phospho-D-ribosyl)glycinamide (10-formyl THF route)
Step 1 of 1: phosphoribosylglycinamide formyltransferase 1 (EC 2.1.2.2). Genes: purN (Tchl_1045, A0A1H5VSP9)
  N(1)-(5-phospho-beta-D-ribosyl)glycinamide + (6R)-10-formyltetrahydrofolate = N(2)-formyl-N(1)-(5-phospho-beta-D-ribosyl)glycinamide + (6S)-5,6,7,8-tetrahydrofolate + H(+) [RHEA:15053]

Sub-pathway: 5-amino-1-(5-phospho-D-ribosyl)imidazole from N(2)-formyl-N(1)-(5-phospho-D-ribosyl)glycinamide
Step 1 of 2: phosphoribosylformylglycinamidine synthase (EC 6.3.5.3). Genes: purL (Tchl_3134, A0A1H5YD83)
  N(2)-formyl-N(1)-(5-phospho-beta-D-ribosyl)glycinamide + L-glutamine + ATP + H2O = 2-formamido-N(1)-(5-O-phospho-beta-D-ribosyl)acetamidine + L-glutamate + ADP + phosphate + H(+) [RHEA:17129]
Step 2 of 2: phosphoribosylformylglycinamidine cyclo-ligase (EC 6.3.3.1). Genes: purM (Tchl_1974, A0A1H5SG61)
  2-formamido-N(1)-(5-O-phospho-beta-D-ribosyl)acetamidine + ATP = 5-amino-1-(5-phospho-beta-D-ribosyl)imidazole + ADP + phosphate + H(+) [RHEA:23032]

Sub-pathway: 5-amino-1-(5-phospho-D-ribosyl)imidazole-4-carboxylate from 5-amino-1-(5-phospho-D-ribosyl)imidazole (N5-CAIR route)
Step 1 of 2: 5-(carboxyamino)imidazole ribonucleotide synthase (EC 6.3.4.18). Genes: purK (Tchl_3121, A0A1H5YDZ2)
  5-amino-1-(5-phospho-beta-D-ribosyl)imidazole + hydrogencarbonate + ATP = 5-carboxyamino-1-(5-phospho-D-ribosyl)imidazole + ADP + phosphate + 2 H(+) [RHEA:19317]
Step 2 of 2: 5-(carboxyamino)imidazole ribonucleotide mutase (EC 5.4.99.18). Genes: purE (Tchl_3122, A0A1H5YE07)
  5-carboxyamino-1-(5-phospho-D-ribosyl)imidazole + H(+) = 5-amino-1-(5-phospho-D-ribosyl)imidazole-4-carboxylate [RHEA:13193]

Sub-pathway: 5-amino-1-(5-phospho-D-ribosyl)imidazole-4-carboxamide from 5-amino-1-(5-phospho-D-ribosyl)imidazole-4-carboxylate
Step 1 of 2: phosphoribosylaminoimidazolesuccinocarboxamide synthase (EC 6.3.2.6). Genes: purC (Tchl_2037, A0A1H5SBD5)
  5-amino-1-(5-phospho-D-ribosyl)imidazole-4-carboxylate + L-aspartate + ATP = (2S)-2-[5-amino-1-(5-phospho-beta-D-ribosyl)imidazole-4-carboxamido]succinate + ADP + phosphate + 2 H(+) [RHEA:22628]
Step 2 of 2: adenylosuccinate lyase (EC 4.3.2.2). Genes: Tchl_0922 (A0A1H5UA98)
  N(6)-(1,2-dicarboxyethyl)-AMP = fumarate + AMP [RHEA:16853]
  (2S)-2-[5-amino-1-(5-phospho-beta-D-ribosyl)imidazole-4-carboxamido]succinate = 5-amino-1-(5-phospho-beta-D-ribosyl)imidazole-4-carboxamide + fumarate [RHEA:23920]

Sub-pathway: formate from 10-formyl-5,6,7,8-tetrahydrofolate
Step 1 of 1: formyltetrahydrofolate deformylase (EC 3.5.1.10). Genes: purU (Tchl_1365, A0A1H5T9C9)
  (6R)-10-formyltetrahydrofolate + H2O = (6S)-5,6,7,8-tetrahydrofolate + formate + H(+) [RHEA:19833]

Pathway: IMP biosynthesis via de novo pathway (purine metabolism) in Thauera chlorobenzoica.
